# Selenocompound metabolism - Desulfovibrio fairfieldensis
KEGG pathway dfi00450
Organism: Desulfovibrio fairfieldensis (Prokaryotes > Bacteria > Thermodesulfobacteriota > Desulfovibrio)
The steps and any description are KEGG's general ones. This genome's genes are matched to them by orthology.
Class: Metabolism > Metabolism of other amino acids

Reactions:
Hydrogen selenide => Selenophosphoric acid. ATP + Hydrogen selenide + H2O <=> AMP + Selenophosphoric acid + Orthophosphate (R03595, EC 2.7.9.3). Catalysed by selenide, water dikinase: AXF13_09935.
L-Seryl-tRNA(Sec) + Selenophosphoric acid => L-Selenocysteinyl-tRNA(Sec). L-Seryl-tRNA(Sec) + Selenophosphoric acid <=> L-Selenocysteinyl-tRNA(Sec) + Orthophosphate (R08219, EC 2.9.1.1). Catalysed by L-seryl-tRNA(Ser) seleniumtransferase: AXF13_09365.
Selenate => Adenylyl selenate. ATP + Selenate <=> Diphosphate + Adenylyl selenate (R04929, EC 2.7.7.4). Catalysed by sulfate adenylyltransferase: sat (AXF13_00310).
Selenohomocysteine => L-Selenomethionine. Selenohomocysteine + 5-Methyltetrahydropteroyltri-L-glutamate <=> L-Selenomethionine + Tetrahydropteroyltri-L-glutamate (R09365, EC 2.1.1.13, 2.1.1.14). Catalysed by 5-methyltetrahydrofolate--homocysteine methyltransferase: AXF13_05480; 5-methyltetrahydropteroyltriglutamate--homocysteine methyltransferase: AXF13_14370.
L-Selenomethionine => Selenomethionyl-tRNA(Met). ATP + L-Selenomethionine + tRNA(Met) <=> AMP + Diphosphate + Selenomethionyl-tRNA(Met) (R04773, EC 6.1.1.10). Catalysed by methionyl-tRNA synthetase: AXF13_06225.
Selenite => Hydrogen selenide. Hydrogen selenide + 3 NADP+ + 3 H2O <=> Selenite + 3 NADPH + 5 H+ (R03596, EC 1.8.1.9). Catalysed by thioredoxin reductase (NADPH): AXF13_06295, AXF13_12725.
Methylselenic acid => Methaneselenol. 2 NADPH + 2 H+ + Methylselenic acid <=> 2 NADP+ + 2 H2O + Methaneselenol (R09372, EC 1.8.1.9). Catalysed by thioredoxin reductase (NADPH): AXF13_06295, AXF13_12725.
